Nitrate reduction (assimilation) in Talaromyces pinophilus

Class: Nitrogen metabolism. Proteins placed by automatic annotation (unreviewed entries).

Member: nitrite reductase [NAD(P)H] (EC 1.7.1.4); nitrite reductase (NADH) (EC 1.7.1.15). Genes: TCE0_044r17360 (A0A478EDF2)
  NH4(+) + 3 NAD(+) + 2 H2O = nitrite + 3 NADH + 5 H(+) [RHEA:24628]
  NH4(+) + 3 NADP(+) + 2 H2O = nitrite + 3 NADPH + 5 H(+) [RHEA:24632]
